RNA biosynthesis > transcriptional regulation > WRKY transcription factor activity
Marchantia polymorpha, MapMan bin assignment (MapMan store resource 538)

Identifier: 15.5.22
Parent bin: RNA biosynthesis > transcriptional regulation
Child terms with annotated genes: RNA biosynthesis > transcriptional regulation > WRKY transcription factor activity > transcription factor (WRKY) (14)

RNA biosynthesis > transcriptional regulation > WRKY transcription factor activity > transcription factor (WRKY) (14):
- mapoly0007s0001
- mapoly0008s0159
- mapoly0027s0069
- mapoly0031s0170
- mapoly0036s0129
- mapoly0036s0136
- mapoly0039s0030
- mapoly0040s0116
- mapoly0051s0057
- mapoly0057s0012
- mapoly0061s0030
- mapoly0162s0001
- mapoly0162s0003
- mapoly0467s0001
